A KEGG organism pathway
Organism: Vibrio vulnificus 93U204 (Prokaryotes > Bacteria > other Gammaproteobacteria > Vibrio)
Projected from a reference pathway through KEGG orthologs, so not all of it need apply to this organism.

Genes
  tolC (VV93_v1c05230): outer membrane channel protein [K12340]
  VV93_v1c14770: outer membrane protein [K12340]
  VV93_v1c44020: type I secretion outer membrane protein TolC [K12340]
  VV93_v1c01960: type II secretory pathway, component EpsD [K02453]
  VV93_v1c01950: type II secretory pathway, component EpsC [K02452]
  VV93_v1c01980: type II secretory pathway, component EpsF [K02455]
  VV93_v1c01990: type II secretory pathway, pseudopilin EpsG [K02456]
  VV93_v1c02000: type II secretory pathway, pseudopilin EpsH [K02457]
  VV93_v1c02010: type II secretory pathway, pseudopilin EpsI [K02458]
  VV93_v1c02020: type II secretory pathway, component EpsJ [K02459]
  VV93_v1c02030: type II secretory pathway, component EpsK [K02460]
  VV93_v1c02040: type II secretory pathway, component EpsL [K02461]
  VV93_v1c02050: type II secretory pathway, component EpsM [K02462]
  VV93_v1c01970: type II secretory pathway, ATPase EpsE [K02454; EC 7.4.2.8]
  secD (VV93_v1c06940): preprotein translocase subunit SecD [K03072]
  secD (VV93_v1c41390): preprotein translocase subunit SecD [K03072]
  secF (VV93_v1c06950): preprotein translocase subunit SecF [K03074]
  secF (VV93_v1c41380): preprotein translocase subunit SecF [K03074]
  secE (VV93_v1c28820): preprotein translocase subunit SecE [K03073]
  secG (VV93_v1c24280): preprotein translocase subunit SecG [K03075]
  secY (VV93_v1c03660): preprotein translocase subunit SecY [K03076]
  yajC (VV93_v1c06930): preprotein translocase subunit YajC [K03210]
  VV93_v1c30060: inner membrane protein translocase component YidC [K03217]
  secA (VV93_v1c05640): preprotein translocase subunit SecA [K03070; EC 7.4.2.8]
  ftsY (VV93_v1c01010): cell division protein FtsY [K03110]
  VV93_v1c28120: preprotein translocase subunit SecB [K03071]
  VV93_v1c25000: signal recognition particle GTPase [K03106; EC 3.6.5.4]
  tatA (VV93_v1c01670): sec-independent protein translocase protein TatA [K03116]
  tatB (VV93_v1c01680): sec-independent protein translocase protein TatB [K03117]
  tatC (VV93_v1c01690): sec-independent protein translocase protein TatC [K03118]
  VV93_v1c39220: type IV secretion protein Rhs [K11904]
  VV93_v1c39230: hemolysin-coregulated protein [K11903]
  vasD (VV93_v1c39400): type VI secretion system protein VasD [K11906]
  impL (VV93_v1c39340): type VI secretion system protein ImpL [K11891]
  impK (VV93_v1c39380): type VI secretion system protein ImpK [K11892]
  vasG (VV93_v1c39240): type VI secretion system protein VasG [K11907]
  fha1 (VV93_v1c39410): type VI secretion system protein [K11913]
  VV93_v1c39320: phosphoprotein phosphatase [K11915; EC 3.1.3.16]

Name of this pathway: Bacterial secretion system - Vibrio vulnificus 93U204
KEGG pathway vvl03070
Class: Environmental Information Processing > Membrane transport
